Organism: Gallus gallus

Inferred computationally, by protein orthology, from the curated human pathway; names of forms and residue numbers follow that pathway's proteins.

Steps, following the curated links (steps without a link are placed after those that make their inputs):

(1) Monoiodinated tyrosine can be deiodinated
Equation: NADPH + MIT -> L-Tyr + NADP+ + I-
Takes place in: extracellular region
Enzyme or catalyst: IYD:FMN [plasma membrane], iodotyrosine deiodinase activity (EC 1.21.1.1)
Where:
  MIT = 3-iodo-L-tyrosine
  L-Tyr = L-tyrosine zwitterion
  I- = iodide
  IYD:FMN = complex of FMN, IYD
PMID: 16910871
Next: step 7

(2) Iodide is taken up by thyroid epithelial cells
Equation: 2 Na+ [extracellular region] + I- [extracellular region] -> I- [cytosol] + 2 Na+ [cytosol]
Enzyme or catalyst: SLC5A5 [plasma membrane], iodide transmembrane transporter activity
PMID: 28192058, 28117294, 8806637

(3) Iodide is organified
Equation: NADPH + H2O2 + 2 I- + H+ -> 2 H2O + NADP+ + I2
Takes place in: extracellular region
Enzyme or catalyst: p-DUOX1,2:DUOXA1,2:TPO:CAV1:TXNDC11 [plasma membrane], halogenase activity (active unit: TPO:Ca2+:heme)
Where:
  I2 = diiodine
  p-DUOX1,2:DUOXA1,2:TPO:CAV1:TXNDC11 = any of p-DUOX1:DUOXA1:TPO:CAV1:TXNDC11, p-DUOX2:DUOXA2:TPO:CAV1:TXNDC11
  p-DUOX1:DUOXA1:TPO:CAV1:TXNDC11 = complex of Homologues of DUOXA1, TPO:Ca2+:heme, TXNDC11, p-DUOX1:Ca2+, CAV1
  Homologues of DUOXA1 = any of DUOXA1L(1-343), DUOXA2
  TPO:Ca2+:heme = complex of heme, Ca2+, TPO
  heme = ferroheme b(2-)
  p-DUOX1:Ca2+ = complex of Ca2+, phospho-DUOX1(22-1551) {O-phospho-L-serine at 955, O-phospho-L-serine at 1217}
  p-DUOX2:DUOXA2:TPO:CAV1:TXNDC11 = complex of TPO:Ca2+:heme, TXNDC11, DUOXA1L(1-320), p-DUOX2:Ca2+, CAV1
  p-DUOX2:Ca2+ = complex of Ca2+, phospho-DUOX1(26-1548) {phosphorylated residue}
PMID: 1722671
Next: step 7, step 4

(4) Tyrosine is diiodinated
Equation: L-Tyr + NADPH + H2O2 + 2 I- + H+ -> 2 H2O + DIT + NADP+
Takes place in: extracellular region
Enzyme or catalyst: p-DUOX1,2:DUOXA1,2:TPO:CAV1:TXNDC11 [plasma membrane], halogenase activity (active unit: TPO:Ca2+:heme)
Where:
  DIT = 3,5-diiodo-L-tyrosinate(1-)
PMID: 67547
Next: step 6, step 8, step 5

(5) Diiodinated tyrosine can be deiodinated
Equation: DIT + NADPH -> L-Tyr + NADP+ + 2 I-
Takes place in: extracellular region
Enzyme or catalyst: IYD:FMN [plasma membrane], iodotyrosine deiodinase activity (EC 1.21.1.1)
PMID: 16910871
Next: step 4

(6) Two DITs combine to form thyroxine
Equation: 2 DIT -> L-Ala + T4
Takes place in: extracellular region
Enzyme or catalyst: p-DUOX1,2:DUOXA1,2:TPO:CAV1:TXNDC11 [plasma membrane], halogenase activity (active unit: TPO:Ca2+:heme)
Activators (+): Thyrotropin
Where:
  L-Ala = L-alanine zwitterion
  T4 = L-thyroxine zwitterion
  Thyrotropin = complex of TSHB, CGA {glycosylated residue at 76, glycosylated residue at 102}
PMID: 67547
Leads on, in another pathway, to: Thyroxine is deiodinated to triiodothyronine

(7) Tyrosine is monoiodinated
Equation: L-Tyr + I2 -> HI + MIT
Takes place in: extracellular region
Enzyme or catalyst: p-DUOX1,2:DUOXA1,2:TPO:CAV1:TXNDC11 [plasma membrane], halogenase activity (active unit: TPO:Ca2+:heme)
Where:
  HI = hydrogen iodide
PMID: 67547
Next: step 8

(8) DIT and MIT combine to form triiodothyronine
Equation: DIT + MIT -> L-Ala + T3
Takes place in: extracellular region
Enzyme or catalyst: p-DUOX1,2:DUOXA1,2:TPO:CAV1:TXNDC11 [plasma membrane], halogenase activity (active unit: TPO:Ca2+:heme)
Activators (+): Thyrotropin
Where:
  T3 = 3,3',5-triiodo-L-thyronine zwitterion
PMID: 67547

(9) DUOX1 reduces O2 to H2O2
Equation: NADPH + O2 + H+ -> NADP+ + H2O2
Takes place in: extracellular region
Enzyme or catalyst: p-DUOX1:DUOXA1:TPO:CAV1:TXNDC11 [plasma membrane], NAD(P)H oxidase H2O2-forming activity (active unit: phospho-DUOX1(22-1551) {O-phospho-L-serine at 955, O-phospho-L-serine at 1217}) (EC 1.6.3.1)
PMID: 15972824, 16651268, 19435853, 11514595, 15561711, 36187113, 20826581, 19144650
Leads on, in another pathway, to: Lactoperoxidase (LPO) produces OSCN-

Members (sub-pathways included) (13): CAV1, CGA, DIO1, DIO2, DIO3, DUOX1, DUOXA1L, DUOXA2, IYD, SLC5A5, TPO, TSHB, TXNDC11

These steps make up the pathway: Thyroxine biosynthesis
Reactome R-GGA-209968; GO: thyroid hormone generation (GO:0006590)

Parent pathway: Metabolism of amine-derived hormones
Contains the pathways:
- Regulation of thyroid hormone activity

PMID: 3297964